Organism: Mus musculus (translated from human by orthology)
Modification: phosphorylation
Evidence: text mining, prediction, high-throughput screens or automatic expansion of pathway diagrams; not curated as such by hand; the effect may be indirect

Proteins and sites reported downstream:
[this protein]: Ser433 [Sparser; PMID 32731518]

Upstream protein: Klhl3
Protein name: Kelch-like protein 3